Threonine and Lysine Metabolism in Leisingera methylohalidivorans DSM 14336 DSM 14336 MB2
Subsystem of EMBL GEMs Leisingera methylohalidivorans DSM 14336 DSM 14336 MB2, a genome-scale metabolic model of Leisingera methylohalidivorans DSM 14336 DSM 14336 MB2. It holds 13 reactions and 14 genes.
The model file names no subsystems; reactions are grouped by the subsystem or pathway that their identifiers have in BiGG, VMH, KEGG or MetaCyc, so a group may be only a fragment of its pathway.

1. Aspartate kinase, EC 2.7.2.4
   L-Aspartate + ATP ⇌ 4-Phospho-L-aspartate + ADP  (cytosol)
   Genes: WP_024089431.1 or WP_024091479.1

2. Aspartate-semialdehyde dehydrogenase, EC 1.2.1.11
   L-Aspartate 4-semialdehyde + NADP+ + Phosphate ⇌ 4-Phospho-L-aspartate + H+ + NADPH  (cytosol)
   Genes: WP_024091851.1

3. L-allo-threonine dehydrogenase, EC 1.1.1.381
   L-Allo-threonine + NADP+ ⇌ L-2-Amino-3-oxobutanoate + H+ + NADPH  (cytosol)

4. Homoserine dehydrogenase (NADPH), EC 1.1.1.3
   L-Homoserine + NADP+ ⇌ L-Aspartate 4-semialdehyde + H+ + NADPH  (cytosol)
   Genes: WP_024090862.1

5. Dihydrodipicolinate synthase
   L-Aspartate 4-semialdehyde + Pyruvate → 2,3-Dihydrodipicolinate + H+ + 2 H2O  (cytosol)
   Genes: WP_024091187.1 or WP_024092727.1

6. Dihydrodipicolinate reductase (NADPH), EC 1.3.1.26
   2,3-Dihydrodipicolinate + H+ + NADPH → NADP+ + 2,3,4,5-Tetrahydrodipicolinate  (cytosol)
   Genes: WP_024088353.1

7. Tetrahydrodipicolinate succinylase, EC 2.3.1.117
   H2O + Succinyl-CoA + 2,3,4,5-Tetrahydrodipicolinate → CoA + N-Succinyl-2-L-amino-6-oxoheptanedioate  (cytosol)
   Genes: WP_024092303.1

8. Succinyldiaminopimelate transaminase, EC 2.6.1.17
   2-Oxoglutarate + N-Succinyl-LL-2,6-diaminoheptanedioate ⇌ L-Glutamate + N-Succinyl-2-L-amino-6-oxoheptanedioate  (cytosol)
   Genes: WP_024089342.1 or WP_024091968.1

9. Homoserine kinase, EC 2.7.1.39
   ATP + L-Homoserine → ADP + H+ + O-Phospho-L-homoserine  (cytosol)

10. Threonine synthase, EC 4.2.3.1
   H2O + O-Phospho-L-homoserine → Phosphate + L-Threonine  (cytosol)
   Genes: WP_024090950.1

11. Succinyl-diaminopimelate desuccinylase, EC 3.5.1.18
   H2O + N-Succinyl-LL-2,6-diaminoheptanedioate → LL-2,6-Diaminoheptanedioate + Succinate  (cytosol)
   Genes: WP_024092296.1

12. Diaminopimelate epimerase, EC 5.1.1.7
   LL-2,6-Diaminoheptanedioate ⇌ Meso-2,6-Diaminoheptanedioate  (cytosol)
   Genes: WP_024092241.1

13. Diaminopimelate decarboxylase, EC 4.1.1.20
   Meso-2,6-Diaminoheptanedioate + H+ → CO2 + L-Lysine  (cytosol)
   Genes: WP_024088956.1